Hexose metabolism in Echinicola vietnamensis DSM 17526

Class: Carbohydrate metabolism. Proteins placed by automatic annotation (unreviewed entries).

Member: aldose 1-epimerase (EC 5.1.3.3). Genes: Echvi_0697 (L0FST3), Echvi_0502 (L0FVJ4)
  alpha-D-glucose = beta-D-glucose [RHEA:10264]
